Glutathione metabolism in unclassified Clostridiales 1 (metagenomic species pangenome msp_1210)
Subsystem of Gut microbiome atlas model msp_1210, a genome-scale metabolic model of unclassified Clostridiales 1 (metagenomic species pangenome msp_1210). It holds 3 reactions.
The model file names no subsystems; reactions are grouped by the subsystem or pathway that their identifiers have in BiGG, VMH, KEGG or MetaCyc, so a group may be only a fragment of its pathway.

1. Isocitrate:NADP+ oxidoreductase (decarboxylating) (rxn00198), EC 1.1.1.42
   NADP + Isocitrate → NADPH + CO2 + 2-Oxoglutarate  (cytosol)

2. glutathione hydralase (periplasmic) (rxn00350), EC 2.3.2.2, 3.4.11.4
   H2O + GSH ⇌ L-Glutamate + Cys-Gly  (cytosol)

3. membrane alanyl aminopeptidase (rxn00650), EC 3.4.11.2, 3.4.11.1, 3.4.11.23, 3.4.13.3
   H2O + Cys-Gly ⇌ Glycine + L-Cysteine  (cytosol)